A KEGG organism pathway
Organism: Thalassomonas haliotis (Prokaryotes > Bacteria > other Gammaproteobacteria > Thalassomonas)
Genes are placed on KEGG's reference pathway by orthology. The organism may not use every step.

Reactions:
* L-Glutamate => L-Glutamyl 5-phosphate. ATP + L-Glutamate <=> ADP + L-Glutamyl 5-phosphate (R00239, EC 2.7.2.11). Catalysed by glutamate 5-kinase: proB (H3N35_26640).
* L-Glutamyl 5-phosphate => L-Glutamate 5-semialdehyde. L-Glutamate 5-semialdehyde + Orthophosphate + NADP+ <=> L-Glutamyl 5-phosphate + NADPH + H+ (R03313, EC 1.2.1.41). Catalysed by glutamate-5-semialdehyde dehydrogenase: H3N35_26635.

Name of this pathway: Carbapenem biosynthesis - Thalassomonas haliotis
KEGG pathway that00332
Class: Metabolism > Biosynthesis of other secondary metabolites

Carbapenems are broad-spectrum beta-lactam antibiotics, which are often considered as the antibiotics of last resort. A naturally occurring carbapenem, thienamycin, was first discovered in Streptomyces cattleya. This diagram shows how a simple carbapenem, carbapenem-3-carboxylate, is synthesized from malonyl-CoA and pyrroline-5-carboxylate. For structurally complex carbapenems, such as thienamycin, olivanic acid, epi-thienamycin and carbapenems of the OA-6129 group, uncertainty remains about the mechanism and timing for the inversion of the C-5 carbapenam bridgehead, the desaturation of the C-2/C-3 bond and the attachment of the C-2 and C-6 side chains.
